A KEGG organism pathway
Organism: Python bivittatus (Burmese python) (Eukaryotes > Animals > Reptiles > Squamata)
Derived from the reference map by orthology, which does not show that the pathway is active here.

Reaction sequence 1
1. Acetyl-CoA + Oxaloacetate <=> Citrate. Citrate + CoA <=> Acetyl-CoA + H2O + Oxaloacetate (R00351, EC 2.3.3.1). Catalysed by citrate synthase: CS (103064922).
2. Citrate <=> Isocitrate. Citrate <=> cis-Aconitate + H2O (R01325, EC 4.2.1.3). Catalysed by aconitate hydratase: ACO1 (103055484), ACO2 (103062536). Then: Isocitrate <=> cis-Aconitate + H2O (R01900, EC 4.2.1.3). Catalysed by aconitate hydratase: ACO1, ACO2. Alternatively: Citrate <=> Isocitrate (R01324, EC 4.2.1.3). Catalysed by aconitate hydratase: ACO1, ACO2.
3. Isocitrate => 2-Oxoglutarate. Isocitrate + NADP+ <=> Oxalosuccinate + NADPH + H+ (R01899, EC 1.1.1.42). Catalysed by isocitrate dehydrogenase: IDH1 (103055873), IDH2 (103056558). Then: Oxalosuccinate <=> 2-Oxoglutarate + CO2 (R00268, EC 1.1.1.42). Catalysed by isocitrate dehydrogenase: IDH1, IDH2. Alternatively: Isocitrate + NADP+ <=> 2-Oxoglutarate + CO2 + NADPH + H+ (R00267, EC 1.1.1.42). Catalysed by isocitrate dehydrogenase: IDH1, IDH2. Alternatively: Isocitrate + NAD+ <=> 2-Oxoglutarate + CO2 + NADH + H+ (R00709, EC 1.1.1.41). Catalysed by isocitrate dehydrogenase (NAD+): IDH3G (103057793), IDH3A (103058661), IDH3B (103060348).
4. 2-Oxoglutarate + Enzyme N6-(lipoyl)lysine => [Dihydrolipoyllysine-residue succinyltransferase] S-succinyldihydrolipoyllysine. 2-Oxoglutarate + Thiamin diphosphate <=> 3-Carboxy-1-hydroxypropyl-ThPP + CO2 (R00621, EC 1.2.4.2). Catalysed by 2-oxoglutarate dehydrogenase E1 component: OGDHL (103048327), OGDH (103064253). Then: 3-Carboxy-1-hydroxypropyl-ThPP + Enzyme N6-(lipoyl)lysine <=> [Dihydrolipoyllysine-residue succinyltransferase] S-succinyldihydrolipoyllysine + Thiamin diphosphate (R03316, EC 1.2.4.2). Catalysed by 2-oxoglutarate dehydrogenase E1 component: OGDHL, OGDH. Alternatively: 2-Oxoglutarate + Enzyme N6-(lipoyl)lysine <=> [Dihydrolipoyllysine-residue succinyltransferase] S-succinyldihydrolipoyllysine + CO2 (R01700, EC 1.2.4.2). Catalysed by 2-oxoglutarate dehydrogenase E1 component: OGDHL, OGDH.
5. [Dihydrolipoyllysine-residue succinyltransferase] S-succinyldihydrolipoyllysine <=> Succinyl-CoA + Enzyme N6-(dihydrolipoyl)lysine. Succinyl-CoA + Enzyme N6-(dihydrolipoyl)lysine <=> CoA + [Dihydrolipoyllysine-residue succinyltransferase] S-succinyldihydrolipoyllysine (R02570, EC 2.3.1.61). Catalysed by 2-oxoglutarate dehydrogenase E2 component (dihydrolipoamide succinyltransferase): DLST (103066662).
6. Enzyme N6-(dihydrolipoyl)lysine <=> Enzyme N6-(lipoyl)lysine. Enzyme N6-(dihydrolipoyl)lysine + NAD+ <=> Enzyme N6-(lipoyl)lysine + NADH + H+ (R07618, EC 1.8.1.4). Catalysed by dihydrolipoyl dehydrogenase: DLD (103060849).
7. Succinyl-CoA <=> Succinate. GTP + Succinate + CoA <=> GDP + Orthophosphate + Succinyl-CoA (R00432, EC 6.2.1.4). Catalysed by succinyl-CoA synthetase alpha subunit: SUCLG1 (103068081); succinyl-CoA synthetase beta subunit: SUCLG2 (103059186), SUCLA2 (103061110), 103062915, 103063160. Alternatively: ITP + Succinate + CoA <=> IDP + Orthophosphate + Succinyl-CoA (R00727, EC 6.2.1.4). Catalysed by succinyl-CoA synthetase alpha subunit: SUCLG1; succinyl-CoA synthetase beta subunit: SUCLG2, SUCLA2, 103062915, 103063160.
8. Succinate <=> Fumarate. Quinone + Succinate <=> Hydroquinone + Fumarate (R02164, EC 1.3.5.1). Catalysed by succinate dehydrogenase (ubiquinone) flavoprotein subunit: SDHA (103055336); succinate dehydrogenase (ubiquinone) iron-sulfur subunit: SDHB (103065195); succinate dehydrogenase (ubiquinone) cytochrome b560 subunit: SDHC (103065849); succinate dehydrogenase (ubiquinone) membrane anchor subunit: SDHD (103052888).
9. Fumarate <=> (S)-Malate. (S)-Malate <=> Fumarate + H2O (R01082, EC 4.2.1.2). Catalysed by fumarate hydratase, class II: FH (103055568).
10. (S)-Malate <=> Oxaloacetate. (S)-Malate + NAD+ <=> Oxaloacetate + NADH + H+ (R00342, EC 1.1.1.37). Catalysed by malate dehydrogenase: MDH1 (103058397); malate dehydrogenase: MDH2 (103048702).

Reaction sequence 2
1. Pyruvate + Thiamin diphosphate => 2-(alpha-Hydroxyethyl)thiamine diphosphate. Pyruvate + Thiamin diphosphate <=> 2-(alpha-Hydroxyethyl)thiamine diphosphate + CO2 (R00014, EC 1.2.4.1). Catalysed by pyruvate dehydrogenase E1 component subunit alpha: PDHA1 (103062235); pyruvate dehydrogenase E1 component subunit beta: PDHB (103061896).
2. 2-(alpha-Hydroxyethyl)thiamine diphosphate + Enzyme N6-(lipoyl)lysine <=> [Dihydrolipoyllysine-residue acetyltransferase] S-acetyldihydrolipoyllysine + Thiamin diphosphate (R03270, EC 1.2.4.1). Catalysed by pyruvate dehydrogenase E1 component subunit alpha: PDHA1; pyruvate dehydrogenase E1 component subunit beta: PDHB.
3. [Dihydrolipoyllysine-residue acetyltransferase] S-acetyldihydrolipoyllysine <=> Acetyl-CoA + Enzyme N6-(dihydrolipoyl)lysine. Acetyl-CoA + Enzyme N6-(dihydrolipoyl)lysine <=> CoA + [Dihydrolipoyllysine-residue acetyltransferase] S-acetyldihydrolipoyllysine (R02569, EC 2.3.1.12). Catalysed by pyruvate dehydrogenase E2 component (dihydrolipoyllysine-residue acetyltransferase): DLAT (103052654).
- Alternative to steps 1-3: Pyruvate => Acetyl-CoA. Pyruvate + CoA + NAD+ <=> Acetyl-CoA + CO2 + NADH + H+ (R00209, EC 1.2.1.104). Catalysed by pyruvate dehydrogenase E1 component subunit alpha: PDHA1; pyruvate dehydrogenase E1 component subunit beta: PDHB; dihydrolipoyl dehydrogenase: DLD; pyruvate dehydrogenase E2 component (dihydrolipoyllysine-residue acetyltransferase): DLAT.
4. Enzyme N6-(dihydrolipoyl)lysine <=> Enzyme N6-(lipoyl)lysine. Reaction R07618 (DLD), as in step 6 of reaction sequence 1.

Further reactions
- Acetyl-CoA + Oxaloacetate <=> Citrate. ATP + Citrate + CoA <=> ADP + Orthophosphate + Acetyl-CoA + Oxaloacetate (R00352, EC 2.3.3.8). Catalysed by ATP citrate (pro-S)-lyase: ACLY (103067911).
- Oxaloacetate => Phosphoenolpyruvate. GTP + Oxaloacetate <=> GDP + Phosphoenolpyruvate + CO2 (R00431, EC 4.1.1.32). Catalysed by phosphoenolpyruvate carboxykinase (GTP): PCK2 (103053001), PCK1 (103054887).
- Oxaloacetate => Phosphoenolpyruvate. ITP + Oxaloacetate <=> IDP + Phosphoenolpyruvate + CO2 (R00726, EC 4.1.1.32). Catalysed by phosphoenolpyruvate carboxykinase (GTP): PCK2, PCK1.
- Pyruvate => Oxaloacetate. ATP + Pyruvate + HCO3- <=> ADP + Orthophosphate + Oxaloacetate (R00344, EC 6.4.1.1). Catalysed by pyruvate carboxylase: PC (103065742).

Compounds on the reference map, across all species
Pyruvate; Acetyl-CoA; 2-Oxoglutarate; Oxaloacetate; Succinate; Thiamin diphosphate; Phosphoenolpyruvate; Succinyl-CoA; Fumarate; (S)-Malate; Citrate; Isocitrate; cis-Aconitate; 2-(alpha-Hydroxyethyl)thiamine diphosphate; Oxalosuccinate; 3-Carboxy-1-hydroxypropyl-ThPP; Enzyme N6-(lipoyl)lysine; Enzyme N6-(dihydrolipoyl)lysine; [Dihydrolipoyllysine-residue succinyltransferase] S-succinyldihydrolipoyllysine; [Dihydrolipoyllysine-residue acetyltransferase] S-acetyldihydrolipoyllysine

Name of this pathway: Citrate cycle (TCA cycle) - Python bivittatus (Burmese python)
KEGG pathway pbi00020
Class: Metabolism > Carbohydrate metabolism

The citrate cycle (TCA cycle, Krebs cycle) is an important aerobic pathway for the final steps of the oxidation of carbohydrates and fatty acids. The cycle starts with acetyl-CoA, the activated form of acetate, derived from glycolysis and pyruvate oxidation for carbohydrates and from beta oxidation of fatty acids. The two-carbon acetyl group in acetyl-CoA is transferred to the four-carbon compound of oxaloacetate to form the six-carbon compound of citrate. In a series of reactions two carbons in citrate are oxidized to CO2 and the reaction pathway supplies NADH for use in the oxidative phosphorylation and other metabolic processes. The pathway also supplies important precursor metabolites including 2-oxoglutarate. At the end of the cycle the remaining four-carbon part is transformed back to oxaloacetate. According to the genome sequence data, many organisms seem to lack genes for the full cycle, but contain genes for specific segments.

Modules complete in this genome
- Citrate cycle, first carbon oxidation, oxaloacetate => 2-oxoglutarate (M00010)
- Citrate cycle, second carbon oxidation, 2-oxoglutarate => oxaloacetate (M00011)
- Gluconeogenesis, oxaloacetate => fructose-6P (M00003)
- Citrate cycle (TCA cycle, Krebs cycle) (M00009)
- Pyruvate oxidation, pyruvate => acetyl-CoA (M00307)

Related pathways
- Glycolysis / Gluconeogenesis; Ascorbate and aldarate metabolism; Fatty acid biosynthesis; Fatty acid elongation; Fatty acid degradation; Oxidative phosphorylation; Arginine biosynthesis; Alanine, aspartate and glutamate metabolism; Valine, leucine and isoleucine degradation; Tyrosine metabolism; D-Amino acid metabolism; Glyoxylate and dicarboxylate metabolism
